MapMan bin: Phytohormone action > brassinosteroid > perception and signal transduction > transcription factor (BES/BZR)
Species: Setaria viridis
Database: MapMan bin assignment (PLAZA 5.0)
Identifier: 11.3.2.4
Parent bin: Phytohormone action > brassinosteroid > perception and signal transduction

Genes assigned to this bin (6):
LOC117856209 LOC117857230 Sevir.1G024800 LOC117842035 LOC117852269 Sevir.3G400900
